1-deoxy-D-xylulose 5-phosphate biosynthesis in Guillardia theta

Class: Metabolic intermediate biosynthesis. Proteins placed by automatic annotation (unreviewed entries).

Other members. Genes: dxs (Q15GE4)
